# mRNA surveillance pathway - Solea senegalensis (Senegalese sole)
KEGG pathway ssen03015
Organism: Solea senegalensis (Senegalese sole) (Eukaryotes > Animals > Fishes > other Teleostei)
Genes are placed on KEGG's reference pathway by orthology. The organism may not use every step.
Class: Genetic Information Processing > Translation

The mRNA surveillance pathway is a quality control mechanism that detects and degrades abnormal mRNAs. These pathways include nonsense-mediated mRNA decay (NMD), nonstop mRNA decay (NSD), and no-go decay (NGD). NMD is a mechanism that eliminates mRNAs containing premature translation-termination codons (PTCs). In vertebrates, PTCs trigger efficient NMD when located upstream of an exon junction complex (EJC). Upf3, together with Upf1 and Upf2, may signal the presence of the PTC to the 5'end of the transcript, resulting in decapping and rapid exonucleolytic digestion of the mRNA. In the NSD pathway, which targets mRNAs lacking termination codons, the ribosome is believed to translate through the 3' untranslated region and stall at the end of the poly(A) tail. NSD involves an eRF3-like protein, Ski7p, which is hypothesized to bind the empty A site of the ribosome and recruit the exosome to degrade the mRNA from the 3' end. NGD targets mRNAs with stalls in translation elongation for endonucleolytic cleavage in a process involving the Dom34 and Hbs1 proteins.

## Interactions and regulation (reference wiring, genes placed by orthology)
ncbp1 binds ncbp2 and upf1/122770534 [UPF1].
nudt21 binds cpsf6/122772360 [CPSF6_7].
clp1 binds pcf11.
The complex of fip1l1b + 122782545 [CPSF3]/122784345 [CPSF3] + cpsf2 + cpsf1 + cpsf4 binds the complex of wdr33 + wdr82 + ppp1cab group (ppp1cab, ppp1caa, ppp1cb, 122760207 [PPP1C], 122765921 [PPP1C], 122769805 [PPP1C]) + ssu72.
nxf1a binds nxt2.
sympk binds the complex of cstf1 + cstf2 + cstf3.
msi1b group (msi1b, msi2b, dazap1, 122768127 [MSI], 122779366 [MSI]) binds pabpc4/122774764 [PABPC]/122786804 [PABPC].
122761673 [ETF1] binds the complex of upf1/122770534 [UPF1] + upf2 + upf3a/upf3b.
The complex of upf1/122770534 [UPF1] + upf2 + upf3a/upf3b binds gspt1/gspt1l.
gspt1/gspt1l binds pabpc4/122774764 [PABPC]/122786804 [PABPC].
smg1 binds ppp2cab group (ppp2cab, ppp2r2ca, ppp2r2ba, ppp2r2d, ppp2r3b, ppp2r3a, ppp2r3c, ppp2r5b, ppp2r5d, ppp2r5eb, ppp2r5cb, ppp2r5a, 122769700 [PPP2C], 122778823 [PPP2C], 122773647 [PPP2R1], 122768994 [PPP2R2], 122778482 [PPP2R2], 122787121 [PPP2R2], 122782681 [PPP2R5]) and smg7.
smg1 activates upf1/122770534 [UPF1] by phosphorylation and binding.
smg7 binds smg5 and upf1/122770534 [UPF1].
smg5 binds upf1/122770534 [UPF1].
ppp2cab group binds smg5 and smg6.
smg6 binds upf1/122770534 [UPF1].
hbs1l binds pelo.

## Genes
ppp2r3b (122759145): serine/threonine-protein phosphatase 2A regulatory subunit B'' subunit beta isoform X1 [K11583]
pelo (122759221): protein pelota homolog [K06965]
ppp1cab (122759222): protein phosphatase 1, catalytic subunit, alpha isozyme b [K06269; EC 3.1.3.16]
gspt1 (122759381): eukaryotic peptide chain release factor GTP-binding subunit ERF3A [K03267]
122759650: RNA-binding protein with serine-rich domain 1-like [K14325]
122760207: serine\/threonine-protein phosphatase PP1-beta catalytic subunit-like [K06269; EC 3.1.3.16]
fip1l1b (122760338): pre-mRNA 3'-end-processing factor FIP1 isoform X1 [K14405]
cstf1 (122760548): cleavage stimulation factor subunit 1 [K14406]
srrm1 (122761254): serine/arginine repetitive matrix protein 1 isoform X1 [K13171]
pabpc4 (122761256): polyadenylate-binding protein 4 isoform X1 [K13126]
smg7 (122761324): protein SMG7 isoform X1 [K14409]
122761673: eukaryotic peptide chain release factor subunit 1 [K03265]
sap18 (122765060): histone deacetylase complex subunit SAP18 [K14324]
upf3a (122765229): regulator of nonsense transcripts 3A isoform X1 [K14328]
sympk (122765584): symplekin [K06100]
122765921: serine\/threonine-protein phosphatase PP1-beta catalytic subunit-like [K06269; EC 3.1.3.16]
acin1b (122766139): apoptotic chromatin condensation inducer 1b isoform X1 [K12875]
ppp2r5b (122766411): serine/threonine-protein phosphatase 2A 56 kDa regulatory subunit beta isoform [K11584]
upf2 (122766639): regulator of nonsense transcripts 2 isoform X1 [K14327]
ppp1caa (122766757): protein phosphatase 1, catalytic subunit, alpha isozyme a [K06269; EC 3.1.3.16]
cpsf6 (122767006): cleavage and polyadenylation specificity factor subunit 6 isoform X1 [K14398]
122768127: RNA-binding protein Musashi homolog 1-like isoform X1 [K14411]
wdr82 (122768142): WD repeat-containing protein 82 [K14962]
122768263: ATP-dependent RNA helicase DDX19B [K18655; EC 5.6.2.7]
ssu72 (122768428): RNA polymerase II subunit A C-terminal domain phosphatase SSU72 [K15544; EC 3.1.3.16]
tardbpb (122768593): TAR DNA-binding protein 43 isoform X1 [K23600]
122768994: serine\/threonine-protein phosphatase 2A 55 kDa regulatory subunit B alpha isoform [K04354]
gle1 (122769565): nucleoporin GLE1 isoform X1 [K18723]
122769700: serine/threonine-protein phosphatase 2A catalytic subunit beta isoform [K04382; EC 3.1.3.16]
122769805: serine\/threonine-protein phosphatase PP1-gamma catalytic subunit A [K06269; EC 3.1.3.16]
msi1b (122770210): RNA-binding protein Musashi homolog 1b isoform X1 [K14411]
122770534: regulator of nonsense transcripts 1-like [K14326; EC 5.6.2.5, 5.6.2.3]
eif4a3 (122770582): eukaryotic initiation factor 4A-III [K13025; EC 5.6.2.7]
ppp2r2ca (122770784): protein phosphatase 2, regulatory subunit B, gamma a [K04354]
122770896: THO complex subunit 4-like isoform X1 [K12881]
cstf3 (122772256): cleavage stimulation factor subunit 3 [K14408]
122772360: cleavage and polyadenylation specificity factor subunit 7-like [K14398]
nudt21 (122772450): cleavage and polyadenylation specificity factor subunit 5 [K14397]
pabpn1l (122772681): embryonic polyadenylate-binding protein 2 isoform X1 [K14396]
taf15 (122773397): TATA-binding protein-associated factor 2N isoform X1 [K13098]
122773647: serine\/threonine-protein phosphatase 2A 65 kDa regulatory subunit A beta isoform [K03456]
122773775: apoptotic chromatin condensation inducer in the nucleus-like isoform X1 [K12875]
acin1a (122773856): calponin homology domain-containing protein DDB_G0272472 isoform X1 [K12875]
msi2b (122774007): RNA-binding protein Musashi homolog 2b isoform X1 [K14411]
rbm8a (122774215): RNA-binding protein 8A [K12876]
wdr33 (122774537): pre-mRNA 3' end processing protein WDR33 [K15542]
smg5 (122774594): protein SMG5 [K11125]
122774764: polyadenylate-binding protein 1A [K13126]
tardbpa (122776824): TAR DNA binding protein, like isoform X1 [K23600]
ddx19a (122777226): ATP-dependent RNA helicase DDX19A [K18655; EC 5.6.2.7]
pabpn1 (122777268): polyadenylate-binding protein 2 isoform X1 [K14396]
pym1 (122777415): partner of Y14 and mago [K14294]
122777457: serine\/arginine repetitive matrix protein 1-like isoform X1 [K13171]
upf3b (122777969): regulator of nonsense transcripts 3B [K14328]
cstf2 (122778254): cleavage stimulation factor subunit 2 isoform X1 [K14407]
ppp2r2ba (122778392): serine/threonine-protein phosphatase 2A 55 kDa regulatory subunit B beta isoform isoform X1 [K04354]
122778482: serine\/threonine-protein phosphatase 2A 55 kDa regulatory subunit B beta isoform isoform X1 [K04354]
nxt2 (122778498): NTF2-related export protein 2 [K14285]
ncbp1 (122778712): nuclear cap-binding protein subunit 1 [K12882]
122778823: serine/threonine-protein phosphatase 2A catalytic subunit alpha isoform-like [K04382; EC 3.1.3.16]
clp1 (122778940): polyribonucleotide 5'-hydroxyl-kinase Clp1 [K14399; EC 2.7.1.78]
nxf1a (122778964): nuclear RNA export factor 1 isoform X1 [K14284]
122779366: RNA-binding protein Musashi homolog 2 isoform X1 [K14411]
smg6 (122779651): telomerase-binding protein EST1A isoform X1 [K11124; EC 3.1.-.-]
ppp2cab (122779991): serine/threonine-protein phosphatase 2A catalytic subunit alpha isoform [K04382; EC 3.1.3.16]
pcf11 (122780068): pre-mRNA cleavage complex 2 protein Pcf11 [K14400]
magoh (122780336): protein mago nashi homolog [K12877]
ncbp2 (122780406): nuclear cap-binding protein subunit 2 [K12883]
upf1 (122780615): regulator of nonsense transcripts 1 isoform X1 [K14326; EC 5.6.2.5, 5.6.2.3]
dazap1 (122781333): DAZ-associated protein 1 isoform X1 [K14411]
ppp2r5d (122781603): serine/threonine-protein phosphatase 2A 56 kDa regulatory subunit delta isoform isoform X1 [K11584]
papolg (122781739): poly(A) polymerase gamma isoform X1 [K14376; EC 2.7.7.19]
ppp2r2d (122781785): serine/threonine-protein phosphatase 2A 55 kDa regulatory subunit B delta isoform [K04354]
122782545: cleavage and polyadenylation specificity factor subunit 3 [K14403; EC 3.1.27.-]
122782681: serine\/threonine-protein phosphatase 2A 56 kDa regulatory subunit gamma isoform isoform X1 [K11584]
ppp2r3a (122782788): serine/threonine-protein phosphatase 2A regulatory subunit B'' subunit alpha isoform X1 [K11583]
pnn (122782833): pinin [K13114]
ppp2r5eb (122782967): protein phosphatase 2, regulatory subunit B', epsilon isoform X1 [K11584]
ppp1cb (122783022): serine/threonine-protein phosphatase PP1-beta catalytic subunit [K06269; EC 3.1.3.16]
ppp2r3c (122783394): serine/threonine-protein phosphatase 2A regulatory subunit B'' subunit gamma [K11583]
ppp2r5cb (122783636): protein phosphatase 2, regulatory subunit B', gamma b isoform X1 [K11584]
ppp2r5a (122783760): serine/threonine-protein phosphatase 2A 56 kDa regulatory subunit alpha isoform [K11584]
hbs1l (122783773): HBS1-like protein isoform X1 [K14416]
rngtt (122784009): mRNA-capping enzyme [K13917; EC 2.7.7.50, 3.6.1.74]
122784345: cleavage and polyadenylation specificity factor subunit 3-like [K14403; EC 3.1.27.-]
cpsf2 (122784422): cleavage and polyadenylation specificity factor subunit 2 [K14402]
122784478: poly(A) polymerase type 3-like [K14376; EC 2.7.7.19]
122784701: RNA-binding protein with serine-rich domain 1-like [K14325]
cpsf4 (122784718): cleavage and polyadenylation specificity factor subunit 4 [K14404]
gspt1l (122784903): G1 to S phase transition 1, like [K03267]
casc3 (122785142): protein CASC3 [K14323]
fus (122785313): RNA-binding protein FUS [K13098]
smg1 (122785676): serine/threonine-protein kinase SMG1 isoform X1 [K08873; EC 2.7.11.1]
alyref (122785788): THO complex subunit 4 isoform X1 [K12881]
122786804: polyadenylate-binding protein 1-like [K13126]
rnmt (122786853): mRNA cap guanine-N7 methyltransferase isoform X1 [K00565; EC 2.1.1.56]
cpsf1 (122786863): cleavage and polyadenylation specificity factor subunit 1 [K14401]
122787121: serine\/threonine-protein phosphatase 2A 55 kDa regulatory subunit B alpha isoform-like [K04354]

## Related pathways
Nucleocytoplasmic transport; RNA degradation; Spliceosome
